# Acarbose and validamycin biosynthesis - Lysobacter capsici
KEGG pathway lcp00525
Organism: Lysobacter capsici (Prokaryotes > Bacteria > other Gammaproteobacteria > Lysobacter)
Genes are placed on KEGG's reference pathway by orthology. The organism may not use every step.
Class: Metabolism > Biosynthesis of other secondary metabolites

## Reactions
  D-Glucose 1-phosphate => dTDP-glucose. dTTP + D-Glucose 1-phosphate <=> Diphosphate + dTDP-glucose (R02328, EC 2.7.7.24). Catalysed by glucose-1-phosphate thymidylyltransferase: rfbA (LC55x_1561).
  dTDP-glucose => dTDP-4-oxo-6-deoxy-D-glucose. dTDP-glucose <=> dTDP-4-oxo-6-deoxy-D-glucose + H2O (R06513, EC 4.2.1.46). Catalysed by dTDP-glucose 4,6-dehydratase: rfbB (LC55x_1560).

## Compounds on the reference map, across all species
D-Glucose 1-phosphate; dTDP-glucose; dTDP-4-amino-4,6-dideoxy-D-glucose; Acarbose; dTDP-4-oxo-6-deoxy-D-glucose; Validamycin A; 2-epi-5-epi-Valiolone; 2-epi-5-epi-Valiolone 7-phosphate; 5-epi-Valiolone 7-phosphate; 5-epi-Valiolone; 2-Keto-5-epi-valiolone; Valienone; Valienone 7-phosphate; Salbostatin; Cetoniacytone A; Validoxylamine A; alpha-D-Sedoheptulopyranose 7-phosphate; Acarbose 7IV-phosphate; 5-epi-Valiolol 7-phosphate; 1-epi-Valienol 7-phosphate; 1,7-Diphospho-1-epi-valienol; NDP-1-epi-valienol 7-phosphate; dTDP-acarviose-7-phosphate; 1-epi-Valienol 1-phosphate; NDP-1-epi-valienol; Salbostatin 6'-phosphate; Validamine 7-phosphate; Validone 7-phosphate; Validoxylamine A 7'-phosphate; 2-Amino-5-epi-valiolone; 2-Aminovalienone; Cetoniacytone B; Validamycin B; Valienol 1-phosphate; GDP-valienol; Valienol 7-phosphate

## Related pathways
  Pentose phosphate pathway; Amino sugar and nucleotide sugar metabolism
